Photosynthesis > photophosphorylation > linear electron flow > ferredoxin electron carrier activities > non-NADP-reduction-targeted ferredoxin (FdC)
Anthoceros agrestis, MapMan bin assignment (PLAZA 5.0)

Identifier: 1.1.5.1.2
Parent bin: Photosynthesis > photophosphorylation > linear electron flow > ferredoxin electron carrier activities

Genes assigned to this bin (1):
- AagrBONN_evm.TU.Sc2ySwM_228.4201
